Pathway: Fatty acid degradation - Psychrobacter raelei
KEGG pathway prae00071
Organism: Psychrobacter raelei (Prokaryotes > Bacteria > other Gammaproteobacteria > Psychrobacter)
The steps and any description are KEGG's general ones. This genome's genes are matched to them by orthology.
Only part of this genome's gene assignments is listed here.
Class: Metabolism > Lipid metabolism

## beta-Oxidation (module M00087, complete in this genome)
Step 1: Palmitoyl-CoA => trans-Hexadec-2-enoyl-CoA. Palmitoyl-CoA + FAD <=> trans-Hexadec-2-enoyl-CoA + FADH2 (R01279, EC 1.3.8.7). Catalysed by acyl-CoA dehydrogenase: MN210_18360.
Step 2: trans-Hexadec-2-enoyl-CoA <=> (S)-3-Hydroxyhexadecanoyl-CoA. (S)-3-Hydroxyhexadecanoyl-CoA <=> trans-Hexadec-2-enoyl-CoA + H2O (R04738, EC 4.2.1.17). Catalysed by 3-hydroxyacyl-CoA dehydrogenase / enoyl-CoA hydratase / 3-hydroxybutyryl-CoA epimerase / enoyl-CoA isomerase: fadB (MN210_14460).
Step 3: (S)-3-Hydroxyhexadecanoyl-CoA <=> 3-Oxopalmitoyl-CoA. (S)-3-Hydroxyhexadecanoyl-CoA + NAD+ <=> 3-Oxopalmitoyl-CoA + NADH + H+ (R04737, EC 1.1.1.35). Catalysed by 3-hydroxyacyl-CoA dehydrogenase / enoyl-CoA hydratase / 3-hydroxybutyryl-CoA epimerase / enoyl-CoA isomerase: fadB.
Step 4: 3-Oxopalmitoyl-CoA <=> Tetradecanoyl-CoA + Acetyl-CoA. Tetradecanoyl-CoA + Acetyl-CoA <=> CoA + 3-Oxopalmitoyl-CoA (R03991, EC 2.3.1.16). Catalysed by acetyl-CoA acyltransferase: fadA (MN210_14455).
Step 5: Tetradecanoyl-CoA => trans-Tetradec-2-enoyl-CoA. Tetradecanoyl-CoA + FAD <=> trans-Tetradec-2-enoyl-CoA + FADH2 (R03990, EC 1.3.8.7). Catalysed by acyl-CoA dehydrogenase: MN210_18360.
Step 6: trans-Tetradec-2-enoyl-CoA <=> (S)-3-Hydroxytetradecanoyl-CoA. (S)-3-Hydroxytetradecanoyl-CoA <=> trans-Tetradec-2-enoyl-CoA + H2O (R04740, EC 4.2.1.17). Catalysed by 3-hydroxyacyl-CoA dehydrogenase / enoyl-CoA hydratase / 3-hydroxybutyryl-CoA epimerase / enoyl-CoA isomerase: fadB.
Step 7: (S)-3-Hydroxytetradecanoyl-CoA <=> 3-Oxotetradecanoyl-CoA. (S)-3-Hydroxytetradecanoyl-CoA + NAD+ <=> 3-Oxotetradecanoyl-CoA + NADH (R04739, EC 1.1.1.35). Catalysed by 3-hydroxyacyl-CoA dehydrogenase / enoyl-CoA hydratase / 3-hydroxybutyryl-CoA epimerase / enoyl-CoA isomerase: fadB.
Step 8: 3-Oxotetradecanoyl-CoA <=> Lauroyl-CoA + Acetyl-CoA. Lauroyl-CoA + Acetyl-CoA <=> CoA + 3-Oxotetradecanoyl-CoA (R03858, EC 2.3.1.16). Catalysed by acetyl-CoA acyltransferase: fadA.
Step 9: Lauroyl-CoA => 2-trans-Dodecenoyl-CoA. Lauroyl-CoA + FAD <=> 2-trans-Dodecenoyl-CoA + FADH2 (R03857, EC 1.3.8.7). Catalysed by acyl-CoA dehydrogenase: MN210_18360.
Step 10: 2-trans-Dodecenoyl-CoA <=> (S)-3-Hydroxydodecanoyl-CoA. (S)-3-Hydroxydodecanoyl-CoA <=> 2-trans-Dodecenoyl-CoA + H2O (R04170, EC 4.2.1.17). Catalysed by 3-hydroxyacyl-CoA dehydrogenase / enoyl-CoA hydratase / 3-hydroxybutyryl-CoA epimerase / enoyl-CoA isomerase: fadB.
Step 11: (S)-3-Hydroxydodecanoyl-CoA <=> 3-Oxododecanoyl-CoA. (S)-3-Hydroxydodecanoyl-CoA + NAD+ <=> 3-Oxododecanoyl-CoA + NADH + H+ (R04741, EC 1.1.1.35). Catalysed by 3-hydroxyacyl-CoA dehydrogenase / enoyl-CoA hydratase / 3-hydroxybutyryl-CoA epimerase / enoyl-CoA isomerase: fadB.
Step 12: 3-Oxododecanoyl-CoA <=> Decanoyl-CoA + Acetyl-CoA. Decanoyl-CoA + Acetyl-CoA <=> CoA + 3-Oxododecanoyl-CoA (R04742, EC 2.3.1.16). Catalysed by acetyl-CoA acyltransferase: fadA.
Step 13: Decanoyl-CoA => trans-Dec-2-enoyl-CoA. Decanoyl-CoA + FAD <=> trans-Dec-2-enoyl-CoA + FADH2 (R04754, EC 1.3.8.7). Catalysed by acyl-CoA dehydrogenase: MN210_18360.
Step 14: trans-Dec-2-enoyl-CoA <=> (S)-Hydroxydecanoyl-CoA. (S)-Hydroxydecanoyl-CoA <=> trans-Dec-2-enoyl-CoA + H2O (R04744, EC 4.2.1.17). Catalysed by 3-hydroxyacyl-CoA dehydrogenase / enoyl-CoA hydratase / 3-hydroxybutyryl-CoA epimerase / enoyl-CoA isomerase: fadB.
Step 15: (S)-Hydroxydecanoyl-CoA <=> 3-Oxodecanoyl-CoA. Reaction R04743.
Step 16: 3-Oxodecanoyl-CoA <=> Octanoyl-CoA + Acetyl-CoA. Octanoyl-CoA + Acetyl-CoA <=> CoA + 3-Oxodecanoyl-CoA (R03778, EC 2.3.1.16). Catalysed by acetyl-CoA acyltransferase: fadA.
Step 17: Octanoyl-CoA => trans-Oct-2-enoyl-CoA. Octanoyl-CoA + FAD <=> trans-Oct-2-enoyl-CoA + FADH2 (R03777, EC 1.3.8.7). Catalysed by acyl-CoA dehydrogenase: MN210_18360.
Step 18: trans-Oct-2-enoyl-CoA <=> (S)-3-Hydroxyoctanoyl-CoA. (S)-3-Hydroxyoctanoyl-CoA <=> trans-Oct-2-enoyl-CoA + H2O (R04746, EC 4.2.1.17). Catalysed by 3-hydroxyacyl-CoA dehydrogenase / enoyl-CoA hydratase / 3-hydroxybutyryl-CoA epimerase / enoyl-CoA isomerase: fadB.
Step 19: (S)-3-Hydroxyoctanoyl-CoA <=> 3-Oxooctanoyl-CoA. (S)-3-Hydroxyoctanoyl-CoA + NAD+ <=> 3-Oxooctanoyl-CoA + NADH + H+ (R04745, EC 1.1.1.35). Catalysed by 3-hydroxyacyl-CoA dehydrogenase / enoyl-CoA hydratase / 3-hydroxybutyryl-CoA epimerase / enoyl-CoA isomerase: fadB.
Step 20: 3-Oxooctanoyl-CoA <=> Hexanoyl-CoA + Acetyl-CoA. Hexanoyl-CoA + Acetyl-CoA <=> CoA + 3-Oxooctanoyl-CoA (R04747, EC 2.3.1.16). Catalysed by acetyl-CoA acyltransferase: fadA.
Step 21: Hexanoyl-CoA => trans-Hex-2-enoyl-CoA. Hexanoyl-CoA + FAD <=> trans-Hex-2-enoyl-CoA + FADH2 (R04751, EC 1.3.8.7). Catalysed by acyl-CoA dehydrogenase: MN210_18360.
Step 22: trans-Hex-2-enoyl-CoA <=> (S)-Hydroxyhexanoyl-CoA. (S)-Hydroxyhexanoyl-CoA <=> trans-Hex-2-enoyl-CoA + H2O (R04749, EC 4.2.1.17). Catalysed by 3-hydroxyacyl-CoA dehydrogenase / enoyl-CoA hydratase / 3-hydroxybutyryl-CoA epimerase / enoyl-CoA isomerase: fadB.
Step 23: (S)-Hydroxyhexanoyl-CoA <=> 3-Oxohexanoyl-CoA. (S)-Hydroxyhexanoyl-CoA + NAD+ <=> 3-Oxohexanoyl-CoA + NADH + H+ (R04748, EC 1.1.1.35). Catalysed by 3-hydroxyacyl-CoA dehydrogenase / enoyl-CoA hydratase / 3-hydroxybutyryl-CoA epimerase / enoyl-CoA isomerase: fadB.
Step 24: 3-Oxohexanoyl-CoA <=> Butanoyl-CoA + Acetyl-CoA. Acetyl-CoA + Butanoyl-CoA <=> CoA + 3-Oxohexanoyl-CoA (R01177, EC 2.3.1.16, 2.3.1.9). Catalysed by acetyl-CoA C-acetyltransferase: MN210_07800, MN210_09090, MN210_13900; acetyl-CoA acyltransferase: fadA.
Step 25: Butanoyl-CoA => Crotonoyl-CoA. Butanoyl-CoA + FAD <=> FADH2 + Crotonoyl-CoA (R01175, EC 1.3.8.7). Catalysed by acyl-CoA dehydrogenase: MN210_18360.
Step 26: Crotonoyl-CoA <=> (S)-3-Hydroxybutanoyl-CoA. (S)-3-Hydroxybutanoyl-CoA <=> Crotonoyl-CoA + H2O (R03026, EC 4.2.1.17). Catalysed by 3-hydroxyacyl-CoA dehydrogenase / enoyl-CoA hydratase / 3-hydroxybutyryl-CoA epimerase / enoyl-CoA isomerase: fadB.
Step 27: (S)-3-Hydroxybutanoyl-CoA <=> Acetoacetyl-CoA. (S)-3-Hydroxybutanoyl-CoA + NAD+ <=> Acetoacetyl-CoA + NADH + H+ (R01975, EC 1.1.1.35). Catalysed by 3-hydroxyacyl-CoA dehydrogenase / enoyl-CoA hydratase / 3-hydroxybutyryl-CoA epimerase / enoyl-CoA isomerase: fadB.
Step 28: Acetoacetyl-CoA <=> Acetyl-CoA. 2 Acetyl-CoA <=> CoA + Acetoacetyl-CoA (R00238, EC 2.3.1.16, 2.3.1.9). Catalysed by acetyl-CoA C-acetyltransferase: MN210_07800, MN210_09090, MN210_13900; acetyl-CoA acyltransferase: fadA.

## Further reactions
- (S)-3-Hydroxybutanoyl-CoA <=> (R)-3-Hydroxybutanoyl-CoA (R03276, EC 5.1.2.3). Catalysed by 3-hydroxyacyl-CoA dehydrogenase / enoyl-CoA hydratase / 3-hydroxybutyryl-CoA epimerase / enoyl-CoA isomerase: fadB.
- cis,cis-3,6-Dodecadienoyl-CoA <=> trans,cis-Lauro-2,6-dienoyl-CoA (R04756, EC 5.3.3.8). Catalysed by 3-hydroxyacyl-CoA dehydrogenase / enoyl-CoA hydratase / 3-hydroxybutyryl-CoA epimerase / enoyl-CoA isomerase: fadB.

## Modules complete in this genome
- beta-Oxidation (M00087)
